XMP biosynthesis via de novo pathway in Pedobacter antarcticus 4BY

Class: Purine metabolism. Proteins placed by automatic annotation (unreviewed entries).

Sub-pathway: XMP from IMP
Step 1 of 1: IMP dehydrogenase (EC 1.1.1.205). Genes: guaB (N180_19960, A0A081PEW2)
  IMP + NAD(+) + H2O = XMP + NADH + H(+) [RHEA:11708]
